# Polyamine metabolism > spermidine biosynthesis > S-adenosyl methionine decarboxylase

Organism: Actinidia chinensis
Source: MapMan bin assignment (PLAZA 5.0)

Genes assigned to this bin (6):
- Actinidia12361
- Actinidia17626
- Actinidia23459
- Actinidia31914
- Actinidia33304
- Actinidia40214

Identifier: 8.2.1
Parent bin: Polyamine metabolism > spermidine biosynthesis
